Organism: Trichococcus patagoniensis. Proteins placed by automatic annotation (unreviewed entries).

Sub-pathway: (S)-3-hydroxy-3-methylglutaryl-CoA from (R)-mevalonate
Step 1 of 1: hydroxymethylglutaryl-CoA reductase (EC 1.1.1.88). Genes: C8U37_11929 (A0A2T5IDX1)
  (R)-mevalonate + 2 NAD(+) + CoA = (3S)-3-hydroxy-3-methylglutaryl-CoA + 2 NADH + 2 H(+) [RHEA:14833]

Pathway: (R)-mevalonate degradation (metabolic intermediate metabolism) in Trichococcus patagoniensis.
